Pathway: Nucleotide excision repair - Brevundimonas bullata
KEGG pathway bbul03420
Organism: Brevundimonas bullata (Prokaryotes > Bacteria > Alphaproteobacteria > Brevundimonas)
The steps and any description are KEGG's general ones. This genome's genes are matched to them by orthology.
Class: Genetic Information Processing > Replication and repair

Nucleotide excision repair (NER) is a mechanism to recognize and repair bulky DNA damage caused by compounds, environmental carcinogens, and exposure to UV-light. In humans hereditary defects in the NER pathway are linked to at least three diseases: xeroderma pigmentosum (XP), Cockayne syndrome (CS), and trichothiodystrophy (TTD). The repair of damaged DNA involves at least 30 polypeptides within two different sub-pathways of NER known as transcription-coupled repair (TCR-NER) and global genome repair (GGR-NER). TCR refers to the expedited repair of lesions located in the actively transcribed strand of genes by RNA polymerase II (RNAP II). In GGR-NER the first step of damage recognition involves XPC-hHR23B complex together with XPE complex (in prokaryotes, uvrAB complex). The following steps of GGR-NER and TCR-NER are similar.

Genes
* mfd (U0030_08200): (GenBank) transcription-repair coupling factor [K03723; EC 5.6.2.4]
* uvrA (U0030_07205): (GenBank) excinuclease ABC subunit UvrA [K03701]
* uvrB (U0030_12575): (GenBank) excinuclease ABC subunit UvrB [K03702]
* uvrC (U0030_12645): (GenBank) excinuclease ABC subunit UvrC [K03703]
* U0030_06615: UvrD-helicase domain-containing protein [K03657; EC 5.6.2.4]
* polA (U0030_13795): (GenBank) DNA polymerase I [K02335; EC 2.7.7.7]
* ligA (U0030_05245): (GenBank) NAD-dependent DNA ligase LigA [K01972; EC 6.5.1.2]
